One subsystem of EMBL GEMs Saccharopolyspora rectivirgula DSM 43747, a genome-scale metabolic model of Saccharopolyspora rectivirgula DSM 43747: 4 reactions and 7 genes.
The model file names no subsystems; reactions are grouped by the subsystem or pathway that their identifiers have in BiGG, VMH, KEGG or MetaCyc, so a group may be only a fragment of its pathway.

reaction | equation | compartment | EC | gene rule | PMID
Fatty acid  CoA ligase  hexadecanoate | ATP + Coenzyme A + Hexadecanoate (n-C16:0) => AMP + Palmitoyl-CoA (n-C16:0CoA) + Diphosphate | cytosol | 6.2.1.3 | WP_029719580.1 or WP_029720045.1 or WP_029720995.1 or WP_029721297.1 or WP_029721515.1 or WP_029721748.1 or WP_051388019.1 | -
Fatty acid  CoA ligase  hexadecenoate | ATP + Coenzyme A + Hexadecenoate (n-C16:1) => AMP + Hexadecenoyl-CoA (n-C16:1CoA) + Diphosphate | cytosol | - | WP_029720045.1 or WP_029720995.1 or WP_029721515.1 or WP_051388019.1 | -
Fatty acid  CoA ligase  octadecenoate | ATP + Coenzyme A + Octadecenoate (n-C18:1) => AMP + Octadecenoyl-CoA (n-C18:1CoA) + Diphosphate | cytosol | - | WP_029720045.1 or WP_029720995.1 or WP_029721515.1 or WP_051388019.1 | -
Fatty-acid--CoA ligase (octanoate) | ATP + Coenzyme A + Octanoate (n-C8:0) => AMP + Octanoyl-CoA (n-C8:0CoA) + Diphosphate | cytosol | 6.2.1.3 | WP_029721748.1 | -

Subsystem: Fatty acid activation